Citrate cycle (TCA cycle) - Fischerella sp. NIES-3754
KEGG pathway fis00020
Organism: Fischerella sp. NIES-3754 (Prokaryotes > Bacteria > Cyanobacteriota > Fischerella)
Genes are placed on KEGG's reference pathway by orthology. The organism may not use every step.
Class: Metabolism > Carbohydrate metabolism

The citrate cycle (TCA cycle, Krebs cycle) is an important aerobic pathway for the final steps of the oxidation of carbohydrates and fatty acids. The cycle starts with acetyl-CoA, the activated form of acetate, derived from glycolysis and pyruvate oxidation for carbohydrates and from beta oxidation of fatty acids. The two-carbon acetyl group in acetyl-CoA is transferred to the four-carbon compound of oxaloacetate to form the six-carbon compound of citrate. In a series of reactions two carbons in citrate are oxidized to CO2 and the reaction pathway supplies NADH for use in the oxidative phosphorylation and other metabolic processes. The pathway also supplies important precursor metabolites including 2-oxoglutarate. At the end of the cycle the remaining four-carbon part is transformed back to oxaloacetate. According to the genome sequence data, many organisms seem to lack genes for the full cycle, but contain genes for specific segments.

[Citrate cycle, first carbon oxidation, oxaloacetate => 2-oxoglutarate (module M00010, complete in this genome)]
Step 1: Oxaloacetate + Acetyl-CoA <=> Citrate. Citrate + CoA <=> Acetyl-CoA + H2O + Oxaloacetate (R00351, EC 2.3.3.5). Catalysed by 2-methylcitrate synthase: FIS3754_29900.
Step 2: Citrate <=> Isocitrate. Citrate <=> cis-Aconitate + H2O (R01325, EC 4.2.1.3). Catalysed by aconitate hydratase 2 / 2-methylisocitrate dehydratase: FIS3754_31790. Then: Isocitrate <=> cis-Aconitate + H2O (R01900, EC 4.2.1.3). Catalysed by aconitate hydratase 2 / 2-methylisocitrate dehydratase: FIS3754_31790. Alternatively: Citrate <=> Isocitrate (R01324, EC 4.2.1.3). Catalysed by aconitate hydratase 2 / 2-methylisocitrate dehydratase: FIS3754_31790.
Step 3: Isocitrate => 2-Oxoglutarate. Isocitrate + NADP+ <=> Oxalosuccinate + NADPH + H+ (R01899, EC 1.1.1.42). Catalysed by isocitrate dehydrogenase: FIS3754_37790. Then: Oxalosuccinate <=> 2-Oxoglutarate + CO2 (R00268, EC 1.1.1.42). Catalysed by isocitrate dehydrogenase: FIS3754_37790. Alternatively: Isocitrate + NADP+ <=> 2-Oxoglutarate + CO2 + NADPH + H+ (R00267, EC 1.1.1.42). Catalysed by isocitrate dehydrogenase: FIS3754_37790.

[Pyruvate oxidation, pyruvate => acetyl-CoA (module M00307, complete in this genome)]
Step 1: Pyruvate + Thiamin diphosphate => 2-(alpha-Hydroxyethyl)thiamine diphosphate. Pyruvate + Thiamin diphosphate <=> 2-(alpha-Hydroxyethyl)thiamine diphosphate + CO2 (R00014, EC 1.2.4.1). Catalysed by pyruvate dehydrogenase E1 component subunit alpha: FIS3754_38960; pyruvate dehydrogenase E1 component subunit beta: FIS3754_15150.
Step 2: 2-(alpha-Hydroxyethyl)thiamine diphosphate + Enzyme N6-(lipoyl)lysine <=> [Dihydrolipoyllysine-residue acetyltransferase] S-acetyldihydrolipoyllysine + Thiamin diphosphate (R03270, EC 1.2.4.1). Catalysed by pyruvate dehydrogenase E1 component subunit alpha: FIS3754_38960; pyruvate dehydrogenase E1 component subunit beta: FIS3754_15150.
Step 3: [Dihydrolipoyllysine-residue acetyltransferase] S-acetyldihydrolipoyllysine <=> Acetyl-CoA + Enzyme N6-(dihydrolipoyl)lysine. Acetyl-CoA + Enzyme N6-(dihydrolipoyl)lysine <=> CoA + [Dihydrolipoyllysine-residue acetyltransferase] S-acetyldihydrolipoyllysine (R02569, EC 2.3.1.12). Catalysed by pyruvate dehydrogenase E2 component (dihydrolipoyllysine-residue acetyltransferase): FIS3754_38240.
  Alternative to steps 1-3: Pyruvate => Acetyl-CoA. Pyruvate + CoA + NAD+ <=> Acetyl-CoA + CO2 + NADH + H+ (R00209, EC 1.2.1.104). Catalysed by pyruvate dehydrogenase E1 component subunit alpha: FIS3754_38960; pyruvate dehydrogenase E1 component subunit beta: FIS3754_15150; dihydrolipoyl dehydrogenase: FIS3754_32060; pyruvate dehydrogenase E2 component (dihydrolipoyllysine-residue acetyltransferase): FIS3754_38240. Alternatively: 2 Reduced ferredoxin + Acetyl-CoA + CO2 + 2 H+ <=> 2 Oxidized ferredoxin + Pyruvate + CoA (R01196, EC 1.2.7.1). Catalysed by pyruvate-ferredoxin/flavodoxin oxidoreductase: FIS3754_23450, FIS3754_27370. Alternatively: Pyruvate + CoA + Oxidized flavodoxin <=> Acetyl-CoA + CO2 + Reduced flavodoxin (R10866, EC 1.2.8.1). Catalysed by pyruvate-ferredoxin/flavodoxin oxidoreductase: FIS3754_23450, FIS3754_27370.
Step 4: Enzyme N6-(dihydrolipoyl)lysine <=> Enzyme N6-(lipoyl)lysine. Enzyme N6-(dihydrolipoyl)lysine + NAD+ <=> Enzyme N6-(lipoyl)lysine + NADH + H+ (R07618, EC 1.8.1.4). Catalysed by dihydrolipoyl dehydrogenase: FIS3754_32060.

[Citrate cycle (TCA cycle, Krebs cycle) (module M00009, partly present)]
Step 1: Acetyl-CoA + Oxaloacetate <=> Citrate. Reaction R00351 (FIS3754_29900), as in step 1 of module M00010.
Step 2: Citrate <=> Isocitrate. Reaction R01325 (FIS3754_31790), as in step 2 of module M00010. Then: Reaction R01900 (FIS3754_31790), as in step 2 of module M00010. Alternatively: Reaction R01324 (FIS3754_31790), as in step 2 of module M00010.
Step 3: Isocitrate => 2-Oxoglutarate. Reaction R01899 (FIS3754_37790), as in step 3 of module M00010. Then: Reaction R00268 (FIS3754_37790), as in step 3 of module M00010. Alternatively: Reaction R00267 (FIS3754_37790), as in step 3 of module M00010.
Step 4: 2-Oxoglutarate + Enzyme N6-(lipoyl)lysine => [Dihydrolipoyllysine-residue succinyltransferase] S-succinyldihydrolipoyllysine. Reaction R00621 then R03316 or R01700. No gene is listed for this step.
Step 5: [Dihydrolipoyllysine-residue succinyltransferase] S-succinyldihydrolipoyllysine <=> Succinyl-CoA + Enzyme N6-(dihydrolipoyl)lysine. Reaction R02570. No gene is listed for this step.
Step 6: Enzyme N6-(dihydrolipoyl)lysine <=> Enzyme N6-(lipoyl)lysine. Reaction R07618 (FIS3754_32060), as in step 4 of module M00307.
Step 7: Succinyl-CoA <=> Succinate. ATP + Succinate + CoA <=> ADP + Orthophosphate + Succinyl-CoA (R00405, EC 6.2.1.5). Catalysed by succinyl-CoA synthetase alpha subunit: FIS3754_49250; succinyl-CoA synthetase beta subunit: FIS3754_49260.
Step 8: Succinate <=> Fumarate. Quinone + Succinate <=> Hydroquinone + Fumarate (R02164, EC 1.3.5.1). Catalysed by succinate dehydrogenase flavoprotein subunit: FIS3754_01830; succinate dehydrogenase iron-sulfur subunit: FIS3754_20000; succinate dehydrogenase cytochrome b subunit: FIS3754_04800.
Step 9: Fumarate <=> (S)-Malate. Reaction R01082. No gene is listed for this step.
Step 10: (S)-Malate <=> Oxaloacetate. (S)-Malate + NAD+ <=> Oxaloacetate + NADH + H+ (R00342, EC 1.1.1.37). Catalysed by malate dehydrogenase: FIS3754_09590.

[Compounds on the reference map, across all species]
Pyruvate; Acetyl-CoA; 2-Oxoglutarate; Oxaloacetate; Succinate; Thiamin diphosphate; Phosphoenolpyruvate; Succinyl-CoA; Fumarate; (S)-Malate; Citrate; Isocitrate; cis-Aconitate; 2-(alpha-Hydroxyethyl)thiamine diphosphate; Oxalosuccinate; 3-Carboxy-1-hydroxypropyl-ThPP; Enzyme N6-(lipoyl)lysine; Enzyme N6-(dihydrolipoyl)lysine; [Dihydrolipoyllysine-residue succinyltransferase] S-succinyldihydrolipoyllysine; [Dihydrolipoyllysine-residue acetyltransferase] S-acetyldihydrolipoyllysine

[Modules complete in this genome]
  Citrate cycle, first carbon oxidation, oxaloacetate => 2-oxoglutarate (M00010)
  Pyruvate oxidation, pyruvate => acetyl-CoA (M00307)

[Related pathways]
  Glycolysis / Gluconeogenesis; Ascorbate and aldarate metabolism; Fatty acid biosynthesis; Fatty acid degradation; Oxidative phosphorylation; Arginine biosynthesis; Alanine, aspartate and glutamate metabolism; Valine, leucine and isoleucine degradation; Tyrosine metabolism; D-Amino acid metabolism; Glyoxylate and dicarboxylate metabolism
